Tropane, piperidine and pyridine alkaloid biosynthesis in Babesia bovis T2Bo
Subsystem of Path2Models BMID000000140622, a genome-scale metabolic model of Babesia bovis T2Bo. It holds 2 reactions and 1 gene.
The model assigns no subsystems; reactions are grouped by the KEGG pathway of their KEGG reaction, so a group may be only a fragment of its pathway. Arrows are two-way because the pipeline did not curate directions.

1. L-Phenylalanine:2-oxoglutarate aminotransferase (MNXR32168_i), EC 2.6.1.1, 2.6.1.24, 2.6.1.42, 2.6.1.5, 2.6.1.57, 2.6.1.58, 2.6.1.60, 2.6.1.7, 2.6.1.9
   2-oxoglutarate + L-phenylalanine ⇌ keto-phenylpyruvate + L-glutamate  (intracellular)
   Genes: BBOV_III010960

2. L-phenylalanine:pyruvate aminotransferase (MNXR8072_i), EC 2.6.1.58
   pyruvate + L-phenylalanine ⇌ keto-phenylpyruvate + L-alanine zwitterion  (intracellular)
   Genes: BBOV_III010960